# Premature Infant Diseases

Organism: Mus musculus
Source: Rat Genome Database disease ontology annotations
Evidence codes: ISO sequence orthology

Diseases that occur in PREMATURE INFANTS.

Genes annotated directly (1):
- Ace (angiotensin I converting enzyme): ISO from CTD PMID:14657821

Further genes annotated to more specific terms (229):
Abca3, Adcy9, Adgrg1, Adipoq, Adrb3, Aff2, Afg3l2, Agt, Aldh5a1, Alg1, Amer1, Amigo2, Angpt2, Arid1a, Arid1b, Armc9, Asxl3, Atp7a, Auts2, Bax, Bckdk, Bcl2, Bid, Brat1, C6,
C7, Cacna1a, Camk2b, Capn1, Casp3, Casp8, Casp9, Cat, Cc2d1a, Ccbe1, Ccdc39, Ccl2, Ccl7, Ccn1, Cd209a, Cdk13, Champ1, Chi3l1, Chrna2, Cic, Cit, Clcn4, Clcn5, Cntnap1, Col2a1,
Col4a5, Csnk2a1, Csnk2a2, Csnk2b, Ctnna1, Cul4b, Cxcl1, Cyp2u1, Dag1, Ddx3x, Dennd5b, Dll4, Dnah11, Dok7, Dpagt1, Dpp6, Dync2h1, Dyrk1a, Ebf3, Edn1, Efl1, Efnb2, Ehmt1, Ep300, Epas1,
Epg5, Ephb4, Epo, Epor, Erf, Fas, Fasl, Fbn1, Fgfr2, Flna, Flt1, Foxg1, Fxr1, Gamt, Ghrl, Ghsr, Gnas, Gstm1, Gstp1, Gstt1, H19, H1f4, H2-Eb1, H2-M2, H2-Q4,
Hesx1, Hgf, Hif1a, Hmbs, Hmgb1, Hmox1, Hsd17b10, Hspg2, Icam1, Ifih1, Igf1, Igfbp3, Ighmbp2, Ihh, Il10, Il1b, Il1rn, Irak4, Kdm5c, Kdr, Kmt2a, Kmt2b, Kras, Lama2, Lztr1,
Magel2, Mapk8, Mbl2, Mbp, Mcoln1, Mecp2, Med12, Megf10, Mif, Mir126a, Mir145a, Mmp9, Mob1a, Mobp, mt-Tl1, Muc1, Mybpc1, Myt1l, Nalcn, Ndp, Ndst1, Neb, Nf1, Nfix, Nfkbia,
Nipbl, Nkx2-1, Nkx2-5, Nos1, Nos2, Nos3, Notch1, Nprl2, Npsr1, Nsd1, Nsd2, Ntn1, Parp1, Pcgf2, Pdcd10, Pex1, Piezo2, Pigq, Pla2g6, Pmm2, Pogz, Por, Postn, Pparg, Ppfia3,
Pqbp1, Prps1, Ptafr, Ptger3, Ptpn11, Pura, Raf1, Rph3a, Rpl10, Rps6ka3, Rps6kc1, Samhd1, Scgb1a1, Scn2a, Scnn1a, Scnn1b, Serpine1, Serpinf1, Sftpa1, Sftpb, Sftpc, Sftpd, Sgta, Slc12a2, Slc25a10,
Slc27a4, Snrnp200, Sod1, Stat1, Stat3, Stxbp1, Supt5, Surf1, Syvn1, Tbce, Tbck, Tmem67, Tnf, Tnnt2, Trip11, Trp53, Tsc2, Tubb5, Tug1, Txn1, Ube3b, Ugp2, Vars2, Vdr, Vegfa,
Xrcc4, Zbtb18, Zfp292, Zfp865

Identifier: DOID:9004676
Parent terms: is a Infant, Newborn, Diseases
Child terms with annotated genes: bronchopulmonary dysplasia (38); newborn respiratory distress syndrome (101); retinopathy of prematurity (60); periventricular leukomalacia (53); Ichthyosis Prematurity Syndrome (1)
